Corynebacterium-Pseudopelargi (paromita98/RECONSTRUCTION-OF-GENOME-SCALE-METABOLIC-MODEL): beta-alanine biosynthesis IV
Organism: Corynebacterium pseudopelargi
4 reactions and 6 genes.

1. p-cumic alcohol:NAD+ oxidoreductase (rxn01867_c0), EC 1.2.1.8
   H2O + Betaine aldehyde + NAD → 2 H+ + NADH + BET  (cytosol)
   Genes: NZ_CP033898_1_149884_148424 or NZ_CP033898_1_152448_154079 or NZ_CP033898_1_1668525_1667101 or NZ_CP033898_1_1733825_1732392 or NZ_CP033898_1_1740723_1742165 or NZ_CP033898_1_743765_742236

2. p-Cumic alcohol:NADP+ oxidoreductase (rxn01868_c0), EC 1.2.1.8
   H2O + Betaine aldehyde + NADP ⇌ 2 H+ + NADPH + BET  (cytosol)
   Genes: NZ_CP033898_1_149884_148424 or NZ_CP033898_1_152448_154079 or NZ_CP033898_1_1668525_1667101 or NZ_CP033898_1_1733825_1732392 or NZ_CP033898_1_1740723_1742165 or NZ_CP033898_1_743765_742236

3. spermidine:oxygen oxidoreductase (spermidine-forming) (rxn13388_c0), EC 1.5.3.17, 1.5.3.16
   H2O + O2 + Spermine → H2O2 + 3-Aminopropanal + Spermidine  (cytosol)

4. Polyamine oxidase (rxn20599_c0), EC 1.5.3.17, 1.5.3.16
   H2O + O2 + N1-Acetylspermine → H2O2 + 3-Aminopropanal + N1-Acetylspermidine  (cytosol)

Genes: NZ_CP033898_1_149884_148424, NZ_CP033898_1_152448_154079, NZ_CP033898_1_1668525_1667101, NZ_CP033898_1_1733825_1732392, NZ_CP033898_1_1740723_1742165, NZ_CP033898_1_743765_742236